Pathway: Phenylalanine, tyrosine and tryptophan biosynthesis - Marinobacter alkaliphilus
KEGG pathway mall00400
Organism: Marinobacter alkaliphilus (Prokaryotes > Bacteria > other Gammaproteobacteria > Marinobacter)
Projected from a reference pathway through KEGG orthologs, so not all of it need apply to this organism.
Class: Metabolism > Amino acid metabolism

[Shikimate pathway, phosphoenolpyruvate + erythrose-4P => chorismate (module M00022, complete in this genome)]
1) Phosphoenolpyruvate + D-Erythrose 4-phosphate => 2-Dehydro-3-deoxy-D-arabino-heptonate 7-phosphate. Phosphoenolpyruvate + D-Erythrose 4-phosphate + H2O <=> 2-Dehydro-3-deoxy-D-arabino-heptonate 7-phosphate + Orthophosphate (R01826, EC 2.5.1.54). Catalysed by 3-deoxy-7-phosphoheptulonate synthase: PBN92_09660, PBN92_17660; 3-deoxy-7-phosphoheptulonate synthase: PBN92_07755.
2) 2-Dehydro-3-deoxy-D-arabino-heptonate 7-phosphate => 3-Dehydroquinate. 2-Dehydro-3-deoxy-D-arabino-heptonate 7-phosphate <=> 3-Dehydroquinate + Orthophosphate (R03083, EC 4.2.3.4). Catalysed by 3-dehydroquinate synthase: aroB (PBN92_03700).
3) 3-Dehydroquinate <=> 3-Dehydroshikimate. 3-Dehydroquinate <=> 3-Dehydroshikimate + H2O (R03084, EC 4.2.1.10). Catalysed by 3-dehydroquinate dehydratase II: aroQ (PBN92_17410).
4) 3-Dehydroshikimate <=> Shikimate. Shikimate + NADP+ <=> 3-Dehydroshikimate + NADPH + H+ (R02413, EC 1.1.1.25). Catalysed by shikimate dehydrogenase: aroE (PBN92_00185).
5) Shikimate => Shikimate 3-phosphate. ATP + Shikimate <=> ADP + Shikimate 3-phosphate (R02412, EC 2.7.1.71). Catalysed by shikimate kinase: aroK (PBN92_03695), PBN92_07280.
6) Shikimate 3-phosphate <=> 5-O-(1-Carboxyvinyl)-3-phosphoshikimate. Phosphoenolpyruvate + Shikimate 3-phosphate <=> Orthophosphate + 5-O-(1-Carboxyvinyl)-3-phosphoshikimate (R03460, EC 2.5.1.19). Catalysed by cyclohexadieny/prephenate dehydrogenase / 3-phosphoshikimate 1-carboxyvinyltransferase: PBN92_11505.
7) 5-O-(1-Carboxyvinyl)-3-phosphoshikimate => Chorismate. 5-O-(1-Carboxyvinyl)-3-phosphoshikimate <=> Chorismate + Orthophosphate (R01714, EC 4.2.3.5). Catalysed by chorismate synthase: aroC (PBN92_09540).

[Tryptophan biosynthesis, chorismate => tryptophan (module M00023, complete in this genome)]
1) Chorismate => Anthranilate. Chorismate + Ammonia <=> Anthranilate + Pyruvate + H2O (R00985, EC 4.1.3.27). Catalysed by anthranilate synthase component I: trpE (PBN92_17810); anthranilate synthase component II: PBN92_17815. Alternatively: Chorismate + L-Glutamine <=> Anthranilate + Pyruvate + L-Glutamate (R00986, EC 4.1.3.27). Catalysed by anthranilate synthase component I: trpE; anthranilate synthase component II: PBN92_17815.
2) Anthranilate <=> N-(5-Phospho-D-ribosyl)anthranilate. N-(5-Phospho-D-ribosyl)anthranilate + Diphosphate <=> Anthranilate + 5-Phospho-alpha-D-ribose 1-diphosphate (R01073, EC 2.4.2.18). Catalysed by anthranilate phosphoribosyltransferase: trpD (PBN92_17820).
3) N-(5-Phospho-D-ribosyl)anthranilate <=> 1-(2-Carboxyphenylamino)-1-deoxy-D-ribulose 5-phosphate (R03509, EC 5.3.1.24). Catalysed by phosphoribosylanthranilate isomerase: PBN92_09590.
4) 1-(2-Carboxyphenylamino)-1-deoxy-D-ribulose 5-phosphate <=> Indoleglycerol phosphate. 1-(2-Carboxyphenylamino)-1-deoxy-D-ribulose 5-phosphate <=> Indoleglycerol phosphate + CO2 + H2O (R03508, EC 4.1.1.48). Catalysed by indole-3-glycerol phosphate synthase: trpC (PBN92_17825).
5) Indoleglycerol phosphate <=> L-Tryptophan. L-Serine + Indoleglycerol phosphate <=> L-Tryptophan + D-Glyceraldehyde 3-phosphate + H2O (R02722, EC 4.2.1.20). Catalysed by tryptophan synthase alpha chain: trpA (PBN92_09600); tryptophan synthase beta chain: trpB (PBN92_09595).

[Tyrosine biosynthesis, chorismate => arogenate => tyrosine (module M00040, partly present)]
1) Chorismate <=> Prephenate (R01715, EC 5.4.99.5). Catalysed by chorismate mutase / prephenate dehydratase: pheA (PBN92_11515).
2) Prephenate => L-Arogenate. Reaction R01731. No gene is listed for this step.
3) L-Arogenate => L-Tyrosine. L-Arogenate + NAD+ <=> L-Tyrosine + CO2 + NADH + H+ (R00732, EC 1.3.1.43). Catalysed by cyclohexadieny/prephenate dehydrogenase / 3-phosphoshikimate 1-carboxyvinyltransferase: PBN92_11505.

[Further reactions]
- Prephenate => Phenylpyruvate. Prephenate <=> Phenylpyruvate + H2O + CO2 (R01373, EC 4.2.1.51). Catalysed by chorismate mutase / prephenate dehydratase: pheA.
- Phenylpyruvate <=> L-Phenylalanine. L-Phenylalanine + 2-Oxoglutarate <=> Phenylpyruvate + L-Glutamate (R00694, EC 2.6.1.1, 2.6.1.9). Catalysed by aspartate aminotransferase: PBN92_11465, PBN92_17725; histidinol-phosphate aminotransferase: hisC (PBN92_11510), hisC (PBN92_13510).
- Prephenate <=> 3-(4-Hydroxyphenyl)pyruvate. Prephenate + NAD+ <=> 3-(4-Hydroxyphenyl)pyruvate + CO2 + NADH + H+ (R01728, EC 1.3.1.12). Catalysed by cyclohexadieny/prephenate dehydrogenase / 3-phosphoshikimate 1-carboxyvinyltransferase: PBN92_11505.
- 3-(4-Hydroxyphenyl)pyruvate <=> L-Tyrosine. L-Tyrosine + 2-Oxoglutarate <=> 3-(4-Hydroxyphenyl)pyruvate + L-Glutamate (R00734, EC 2.6.1.1, 2.6.1.9). Catalysed by aspartate aminotransferase: PBN92_11465, PBN92_17725; histidinol-phosphate aminotransferase: hisC.
- L-Arogenate => L-Phenylalanine. L-Arogenate <=> L-Phenylalanine + H2O + CO2 (R00691, EC 4.2.1.51). Catalysed by chorismate mutase / prephenate dehydratase: pheA.
- Indoleglycerol phosphate <=> Indole. Indoleglycerol phosphate <=> Indole + D-Glyceraldehyde 3-phosphate (R02340, EC 4.2.1.20). Catalysed by tryptophan synthase alpha chain: trpA; tryptophan synthase beta chain: trpB.
- Indole => L-Tryptophan. L-Serine + Indole <=> L-Tryptophan + H2O (R00674, EC 4.2.1.20). Catalysed by tryptophan synthase alpha chain: trpA; tryptophan synthase beta chain: trpB.

[Modules complete in this genome]
- Shikimate pathway, phosphoenolpyruvate + erythrose-4P => chorismate (M00022)
- Tryptophan biosynthesis, chorismate => tryptophan (M00023)
